# Flagellar assembly - Galbibacter sp. BG1
KEGG pathway gaa02040
Organism: Galbibacter sp. BG1 (Prokaryotes > Bacteria > Bacteroidota > Galbibacter)
Genes are placed on KEGG's reference pathway by orthology. The organism may not use every step.
Only part of this genome's gene assignments is listed here.
Class: Cellular Processes > Cell motility

Genes
* rpoN (HX109_04565): RNA polymerase sigma-54 factor [K03092]
